Organism: Mus musculus (translated from human by orthology)

Regulation collected from pathway and interaction resources:
- Maf (Transcription factor Maf) induces transcription of [this gene product] [DoRothEA-A, NFIRegulomeDB, PAZAR, DoRothEA confidence A; PMID 1328867]
- Binding partners, no direction known: B4galt1 [HINT, HPRD; PMID 11947697]; [this gene product] [HINT, HPRD; PMID 10037730, 23155056]

Target: Lalba
Identifier: P29752
Protein name: Alpha-lactalbumin